Threonine and Lysine Metabolism in Bacillus circulans NBRC 13626
Subsystem of EMBL GEMs Bacillus circulans NBRC 13626, a genome-scale metabolic model of Bacillus circulans NBRC 13626. It holds 13 reactions and 18 genes.
The model file names no subsystems; reactions are grouped by the subsystem or pathway that their identifiers have in BiGG, VMH, KEGG or MetaCyc, so a group may be only a fragment of its pathway.

reaction | equation | compartment | EC | gene rule | PMID
ASPK: Aspartate kinase | L-Aspartate + ATP ⇌ 4-Phospho-L-aspartate + ADP | cytosol | 2.7.2.4 | dapG [WP_047940049_1] or FOC77_RS04115 [WP_047941769_1] or FOC77_RS18620 [WP_047941928_1] | -
ASAD: Aspartate-semialdehyde dehydrogenase | L-Aspartate 4-semialdehyde + NADP+ + Phosphate ⇌ 4-Phospho-L-aspartate + H+ + NADPH | cytosol | 1.2.1.11 | asd [WP_047940048_1] | -
HSDy: Homoserine dehydrogenase (NADPH) | L-Homoserine + NADP+ ⇌ L-Aspartate 4-semialdehyde + H+ + NADPH | cytosol | 1.1.1.3 | FOC77_RS19930 [WP_047942241_1] or FOC77_RS23890 [WP_061800819_1] | -
DHDPS: Dihydrodipicolinate synthase | L-Aspartate 4-semialdehyde + Pyruvate → 2,3-Dihydrodipicolinate + H+ + 2 H2O | cytosol | - | dapA [WP_047940050_1] or dapA [WP_047941467_1] or FOC77_RS08895 [WP_061799728_1] | -
DHDPRy: Dihydrodipicolinate reductase (NADPH) | 2,3-Dihydrodipicolinate + H+ + NADPH → NADP+ + 2,3,4,5-Tetrahydrodipicolinate | cytosol | 1.3.1.26 | dapB [WP_047940382_1] | -
THDPS: Tetrahydrodipicolinate succinylase | H2O + Succinyl-CoA + 2,3,4,5-Tetrahydrodipicolinate → CoA + N-Succinyl-2-L-amino-6-oxoheptanedioate | cytosol | 2.3.1.117 | FOC77_RS20715 [WP_061800355_1] or WP_082810113.1 | -
SDPTA: Succinyldiaminopimelate transaminase | 2-Oxoglutarate + N-Succinyl-LL-2,6-diaminoheptanedioate ⇌ L-Glutamate + N-Succinyl-2-L-amino-6-oxoheptanedioate | cytosol | 2.6.1.17 | - | -
HSK: Homoserine kinase | ATP + L-Homoserine → ADP + H+ + O-Phospho-L-homoserine | cytosol | 2.7.1.39 | thrB [WP_061799069_1] | -
THRS: Threonine synthase | H2O + O-Phospho-L-homoserine → Phosphate + L-Threonine | cytosol | 4.2.3.1 | thrC [WP_047942240_1] or thrC [WP_061796857_1] | -
SDPDS: Succinyl-diaminopimelate desuccinylase | H2O + N-Succinyl-LL-2,6-diaminoheptanedioate → LL-2,6-Diaminoheptanedioate + Succinate | cytosol | 3.5.1.18 | pepV [WP_047944508_1] or FOC77_RS22525 [WP_061798170_1] | -
DAPE: Diaminopimelate epimerase | LL-2,6-Diaminoheptanedioate ⇌ Meso-2,6-Diaminoheptanedioate | cytosol | 5.1.1.7 | dapF [WP_061796399_1] | -
DAPDC: Diaminopimelate decarboxylase | Meso-2,6-Diaminoheptanedioate + H+ → CO2 + L-Lysine | cytosol | 4.1.1.20 | lysA [WP_061798308_1] | -
LYSDC: Lysine decarboxylase | H+ + L-Lysine → 1,5-Diaminopentane + CO2 | cytosol | 4.1.1.18 | FOC77_RS00765 [WP_061801129_1] | -